Fatty acid biosynthesis in Gymnodinialimonas ceratoperidinii

Class: Lipid metabolism. Proteins placed by automatic annotation (unreviewed entries).

Member: beta-ketoacyl-[acyl-carrier-protein] synthase III (EC 2.3.1.180). Genes: fabH (KYE46_12700, A0A8F6TVQ4)
  malonyl-[ACP] + acetyl-CoA + H(+) = 3-oxobutanoyl-[ACP] + CO2 + CoA [RHEA:12080]
Other members. Genes: acpP (KYE46_13270, A0A8F6TVX8)
